A KEGG organism pathway
Organism: Pyrobaculum calidifontis (Prokaryotes > Archaea > Thermoproteota > Pyrobaculum)
The steps and any description are KEGG's general ones. This genome's genes are matched to them by orthology.

## Reactions
- sn-Glycero-3-phosphocholine => sn-Glycerol 3-phosphate + Choline. sn-Glycero-3-phosphocholine + H2O <=> Choline + sn-Glycerol 3-phosphate (R01030, EC 3.1.4.46). Catalysed by glycerophosphoryl diester phosphodiesterase: Pcal_0709.
- Glycerone phosphate => sn-Glycerol 1-phosphate. sn-Glycerol 1-phosphate + NAD+ <=> Glycerone phosphate + NADH + H+ (R05679, EC 1.1.1.261). Catalysed by glycerol-1-phosphate dehydrogenase [NAD(P)+]: Pcal_0566.
- sn-Glycerol 1-phosphate => 3-(O-Geranylgeranyl)-sn-glycerol 1-phosphate. Geranylgeranyl diphosphate + sn-Glycerol 1-phosphate <=> Diphosphate + 3-(O-Geranylgeranyl)-sn-glycerol 1-phosphate (R04158, EC 2.5.1.41). Catalysed by phosphoglycerol geranylgeranyltransferase: Pcal_0985.
- 3-(O-Geranylgeranyl)-sn-glycerol 1-phosphate => 2,3-Bis-(O-geranylgeranyl)-sn-glycerol 1-phosphate. Geranylgeranyl diphosphate + 3-(O-Geranylgeranyl)-sn-glycerol 1-phosphate <=> Diphosphate + 2,3-Bis-(O-geranylgeranyl)-sn-glycerol 1-phosphate (R04520, EC 2.5.1.42). Catalysed by geranylgeranylglycerol-phosphate geranylgeranyltransferase: Pcal_0555.
- 2,3-Bis-(O-geranylgeranyl)-sn-glycerol 1-phosphate => CDP-2,3-bis-(O-geranylgeranyl)-sn-glycerol. CTP + 2,3-Bis-(O-geranylgeranyl)-sn-glycerol 1-phosphate <=> Diphosphate + CDP-2,3-bis-(O-geranylgeranyl)-sn-glycerol (R08966, EC 2.7.7.67). Catalysed by CDP-2,3-bis-(O-geranylgeranyl)-sn-glycerol synthase: Pcal_2086.
- Glycerone phosphate => sn-Glycerol 1-phosphate. sn-Glycerol 1-phosphate + NADP+ <=> Glycerone phosphate + NADPH + H+ (R05680, EC 1.1.1.261). Catalysed by glycerol-1-phosphate dehydrogenase [NAD(P)+]: Pcal_0566.
- sn-Glycero-3-phosphoethanolamine => Ethanolamine + sn-Glycerol 3-phosphate. sn-Glycero-3-phosphoethanolamine + H2O <=> Ethanolamine + sn-Glycerol 3-phosphate (R01470, EC 3.1.4.46). Catalysed by glycerophosphoryl diester phosphodiesterase: Pcal_0709.

## Compounds on the reference map, across all species
Acyl-CoA; L-Serine; Acetaldehyde; sn-Glycerol 3-phosphate; Glycerone phosphate; Choline; Phosphatidylcholine; Ethanolamine; CDP-diacylglycerol; CDP-choline; Phosphatidylglycerol; Ethanolamine phosphate; Phosphatidylethanolamine; Phosphatidate; CDP-glycerol; CDP-ethanolamine; Choline phosphate; sn-Glycerol 1-phosphate; 1,2-Diacyl-sn-glycerol; sn-Glycero-3-phosphocholine; 1-Acyl-sn-glycerol 3-phosphate; 1-Phosphatidyl-D-myo-inositol; N-Methylethanolamine phosphate; sn-Glycero-3-phosphoethanolamine; Phosphatidyl-N-methylethanolamine; Acetylcholine; Phosphatidylserine; Acylglycerone phosphate; 1-Acylglycerophosphoinositol; L-Serine-phosphoethanolamine; Phosphatidylglycerophosphate; 2-Acyl-sn-glycerol 3-phosphate; 1-Acyl-sn-glycero-3-phosphocholine; 2-Acyl-sn-glycero-3-phosphocholine; Phosphatidyl-N-dimethylethanolamine; 1-Acyl-sn-glycero-3-phosphoethanolamine; 3-(O-Geranylgeranyl)-sn-glycerol 1-phosphate; 2,3-Bis-(O-geranylgeranyl)-sn-glycerol 1-phosphate; 2-Acyl-sn-glycero-3-phosphoethanolamine; 2-Acyl-sn-glycero-3-phosphoserine; Aminoacyl-phosphatidylglycerol; Cardiolipin; Triethanolamine; Diethanolamine; Phosphodimethylethanolamine; CDP-2,3-bis-(O-geranylgeranyl)-sn-glycerol; 1-Acyl-sn-glycero-3-phosphoserine; 1-Acyl-sn-glycero-3-phosphoglycerol; Monolysocardiolipin; Diacylglycerylhomoserine; Diacylglyceryl-N,N,N-trimethylhomoserine; 2,3-Bis-(O-geranylgeranyl)-sn-glycero-1-phospho-L-serine; 2,3-Bis-(O-phytanyl)-sn-glycerol 1-phosphate; Heptaprenylglyceryl phosphate; Heptaprenylglycerol; Diacetylheptaprenylglycerol

The pathway described above: Glycerophospholipid metabolism - Pyrobaculum calidifontis
KEGG pathway pcl00564
Class: Metabolism > Lipid metabolism

## Related pathways
- Glycolysis / Gluconeogenesis; Glycine, serine and threonine metabolism; Inositol phosphate metabolism; Pyruvate metabolism
